# Taurine and hypotaurine metabolism - Caloenas nicobarica (Nicobar pigeon)
KEGG pathway cnic00430
Organism: Caloenas nicobarica (Nicobar pigeon) (Eukaryotes > Animals > Birds > other Neoaves)
The steps and any description are KEGG's general ones. This genome's genes are matched to them by orthology.
Only part of this genome's gene assignments is listed here.
Class: Metabolism > Metabolism of other amino acids

## Reactions
L-Cysteine => 3-Sulfino-L-alanine. L-Cysteine + Oxygen <=> 3-Sulfino-L-alanine (R00893, EC 1.13.11.20). Catalysed by cysteine dioxygenase: CDO1 (136001964).
L-Cysteate => Taurine. L-Cysteate <=> Taurine + CO2 (R01682, EC 4.1.1.15). Catalysed by glutamate decarboxylase: GAD2 (135984955), GAD1 (135990184).
Taurine => 5-L-Glutamyl-taurine. (5-L-Glutamyl)-peptide + Taurine <=> Peptide + 5-L-Glutamyl-taurine (R01687, EC 2.3.2.2). Catalysed by gamma-glutamyltranspeptidase / glutathione hydrolase: GGT7 (135994872); gamma-glutamyltranspeptidase / glutathione hydrolase / leukotriene-C4 hydrolase: GGT1 (135995215), GGT5 (135995413).
Taurine => Taurocholate. Choloyl-CoA + Taurine <=> CoA + Taurocholate (R03720, EC 2.3.1.65). Catalysed by bile acid-CoA:amino acid N-acyltransferase: 135989415.
3-Sulfino-L-alanine => Hypotaurine. 3-Sulfino-L-alanine <=> Hypotaurine + CO2 (R02466, EC 4.1.1.15). Catalysed by glutamate decarboxylase: GAD2, GAD1.
Cysteamine => Hypotaurine. Cysteamine + Oxygen <=> Hypotaurine (R02467, EC 1.13.11.19). Catalysed by cysteamine dioxygenase: ADO (135990849).
